Organism: Punica granatum
Source: MapMan bin assignment (PLAZA 5.0)

Genes assigned to this bin (1):
- PGR102G0607

MapMan bin: Amino acid metabolism > degradation > aromatic amino acid > aromatic-amino-acid aminotransferase
Identifier: 4.2.8.1
Parent bin: Amino acid metabolism > degradation > aromatic amino acid
